# Do006727.1 targets

Organism: Dichanthelium oligosanthes
Source: PlantRegMap
Method: promoter scan with the factor's binding motif, no further support

Genes with the motif in their promoter (703):
Do000030.1, Do000031.1, Do000034.1, Do000044.1, Do000108.1, Do000156.1, Do000158.1, Do000163.1, Do000201.1, Do000327.1, Do000353.1, Do000359.1, Do000360.1, Do000370.1, Do000388.1, Do000409.1, Do000417.1, Do000418.1, Do000436.1, Do000548.1, Do000556.1, Do000583.1, Do000619.1, Do000659.1, Do000808.1,
Do000814.1, Do000821.1, Do000861.1, Do000867.1, Do000889.1, Do000956.1, Do001137.1, Do001223.1, Do001232.1, Do001346.1, Do001382.1, Do001436.1, Do001456.1, Do001500.1, Do001622.1, Do001676.1, Do001683.1, Do001714.1, Do001736.1, Do001742.1, Do001762.1, Do001789.1, Do001791.1, Do001823.1, Do001835.1,
Do001843.1, Do001873.1, Do001890.1, Do001902.1, Do001908.1, Do001946.1, Do001958.1, Do001967.1, Do002044.1, Do002058.1, Do002101.1, Do002123.1, Do002203.1, Do002208.1, Do002380.1, Do002443.1, Do002496.1, Do002548.1, Do002567.1, Do002589.1, Do002865.1, Do002870.1, Do002967.1, Do003143.1, Do003244.1,
Do003252.1, Do003256.1, Do003278.1, Do003296.1, Do003376.1, Do003378.1, Do003436.1, Do003437.1, Do003448.1, Do003454.1, Do003487.1, Do003565.1, Do003603.1, Do003632.1, Do003680.1, Do003687.1, Do003785.1, Do003794.1, Do003796.1, Do003823.1, Do003843.1, Do003894.1, Do003914.1, Do003941.1, Do003980.1,
Do004124.1, Do004142.1, Do004176.1, Do004218.1, Do004254.1, Do004256.1, Do004289.1, Do004349.1, Do004350.1, Do004367.1, Do004415.1, Do004487.1, Do004493.1, Do004679.1, Do004696.1, Do004719.1, Do004724.1, Do004725.1, Do004732.1, Do004803.1, Do004858.1, Do004865.1, Do005066.1, Do005138.1, Do005139.1,
Do005236.1, Do005248.1, Do005291.1, Do005318.1, Do005334.1, Do005375.1, Do005393.1, Do005413.1, Do005414.1, Do005437.1, Do005495.1, Do005611.1, Do005688.1, Do005728.1, Do005731.1, Do005767.1, Do005784.1, Do005838.1, Do005866.1, Do005972.1, Do006096.1, Do006167.1, Do006359.1, Do006373.1, Do006417.1,
Do006450.1, Do006556.1, Do006683.1, Do006722.1, Do006790.1, Do006791.1, Do006898.1, Do007055.1, Do007065.1, Do007097.1, Do007105.1, Do007170.1, Do007266.1, Do007276.1, Do007444.1, Do007536.1, Do007599.1, Do007636.1, Do007678.1, Do007698.1, Do007717.1, Do007739.1, Do007804.1, Do007826.1, Do007827.1,
Do007840.1, Do007894.1, Do007931.1, Do007963.1, Do007987.1, Do007992.1, Do008000.1, Do008015.1, Do008020.1, Do008033.1, Do008101.1, Do008103.1, Do008254.1, Do008281.1, Do008353.1, Do008365.1, Do008366.1, Do008375.1, Do008397.1, Do008414.1, Do008435.1, Do008440.1, Do008480.1, Do008508.1, Do008558.1,
Do008570.1, Do008586.1, Do008616.1, Do008701.1, Do008770.1, Do008817.1, Do008863.1, Do008903.1, Do008929.1, Do009024.1, Do009026.1, Do009105.1, Do009256.1, Do009277.1, Do009363.1, Do009394.1, Do009396.1, Do009474.1, Do009476.1, Do009505.1, Do009555.1, Do009569.1, Do009682.1, Do009693.1, Do009724.1,
Do009732.1, Do009755.1, Do009779.1, Do009823.1, Do009961.1, Do009981.1, Do009983.1, Do010017.1, Do010055.1, Do010089.1, Do010118.1, Do010142.1, Do010219.1, Do010327.1, Do010329.1, Do010404.1, Do010409.1, Do010412.1, Do010484.1, Do010502.1, Do010541.1, Do010582.1, Do010596.1, Do010604.1, Do010623.1,
Do010682.1, Do010755.1, Do010783.1, Do010818.1, Do010833.1, Do010834.1, Do010840.1, Do010848.1, Do010850.1, Do010882.1, Do010942.1, Do010961.1, Do010990.1, Do011000.1, Do011058.1, Do011059.1, Do011100.1, Do011101.1, Do011114.1, Do011115.1, Do011198.1, Do011224.1, Do011349.1, Do011357.1, Do011362.1,
Do011428.1, Do011429.1, Do011450.1, Do011501.1, Do011525.1, Do011590.1, Do011679.1, Do011708.1, Do011711.1, Do011782.1, Do011894.1, Do011942.1, Do011965.1, Do011983.1, Do012020.1, Do012029.1, Do012134.1, Do012153.1, Do012198.1, Do012259.1, Do012266.1, Do012271.1, Do012288.1, Do012348.1, Do012429.1,
Do012434.1, Do012469.1, Do012488.1, Do012521.1, Do012544.1, Do012583.1, Do012732.1, Do012767.1, Do012782.1, Do012935.1, Do012939.1, Do013096.1, Do013103.1, Do013125.1, Do013169.1, Do013248.1, Do013253.1, Do013335.1, Do013390.1, Do013391.1, Do013426.1, Do013445.1, Do013450.1, Do013471.1, Do013503.1,
Do013514.1, Do013611.1, Do013687.1, Do013708.1, Do013729.1, Do013733.1, Do013737.1, Do013753.1, Do013783.1, Do013800.1, Do014000.1, Do014027.1, Do014052.1, Do014059.1, Do014087.1, Do014132.1, Do014184.1, Do014293.1, Do014350.1, Do014375.1, Do014543.1, Do014573.1, Do014582.1, Do014588.1, Do014613.1,
Do014620.1, Do014628.1, Do014665.1, Do014679.1, Do014695.1, Do014755.1, Do014862.1, Do014876.1, Do014908.1, Do014912.1, Do014934.1, Do014992.1, Do014996.1, Do015039.1, Do015064.1, Do015123.1, Do015170.1, Do015288.1, Do015376.1, Do015412.1, Do015421.1, Do015510.1, Do015527.1, Do015574.1, Do015651.1,
Do015734.1, Do015766.1, Do015853.1, Do015978.1, Do015979.1, Do016036.1, Do016042.1, Do016146.1, Do016162.1, Do016180.1, Do016281.1, Do016290.1, Do016390.1, Do016408.1, Do016496.1, Do016524.1, Do016587.1, Do016826.1, Do016911.1, Do016956.1, Do017067.1, Do017123.1, Do017130.1, Do017180.1, Do017215.1,
Do017217.1, Do017235.1, Do017332.1, Do017339.1, Do017365.1, Do017404.1, Do017405.1, Do017450.1, Do017572.1, Do017618.1, Do017629.1, Do017675.1, Do017699.1, Do017853.1, Do017862.1, Do017910.1, Do017914.1, Do017959.1, Do017969.1, Do018005.1, Do018029.1, Do018040.1, Do018060.1, Do018061.1, Do018141.1,
Do018207.1, Do018261.1, Do018263.1, Do018305.1, Do018353.1, Do018407.1, Do018436.1, Do018465.1, Do018513.1, Do018534.1, Do018538.1, Do018574.1, Do018621.1, Do018625.1, Do018653.1, Do018667.1, Do018678.1, Do018688.1, Do018765.1, Do018847.1, Do018874.1, Do018935.1, Do018976.1, Do019016.1, Do019051.1,
Do019079.1, Do019124.1, Do019161.1, Do019221.1, Do019281.1, Do019282.1, Do019287.1, Do019318.1, Do019371.1, Do019432.1, Do019557.1, Do019580.1, Do019584.1, Do019616.1, Do019640.1, Do019650.1, Do019658.1, Do019769.1, Do019785.1, Do019805.1, Do019916.1, Do019997.1, Do020232.1, Do020235.1, Do020265.1,
Do020296.1, Do020334.1, Do020341.1, Do020362.1, Do020389.1, Do020427.1, Do020593.1, Do020608.1, Do020665.1, Do020677.1, Do020711.1, Do020778.1, Do020804.1, Do020828.1, Do020866.1, Do020883.1, Do020914.1, Do020936.1, Do020948.1, Do020959.1, Do021067.1, Do021088.1, Do021094.1, Do021128.1, Do021244.1,
Do021278.1, Do021396.1, Do021403.1, Do021448.1, Do021480.1, Do021556.1, Do021570.1, Do021571.1, Do021644.1, Do021703.1, Do021715.1, Do021752.1, Do021766.1, Do021808.1, Do021853.1, Do021869.1, Do021893.1, Do021895.1, Do021907.1, Do021949.1, Do021953.1, Do022014.1, Do022038.1, Do022140.1, Do022177.1,
Do022251.1, Do022269.1, Do022293.1, Do022365.1, Do022366.1, Do022426.1, Do022459.1, Do022488.1, Do022525.1, Do022531.1, Do022594.1, Do022717.1, Do022739.1, Do022828.1, Do022829.1, Do022940.1, Do023040.1, Do023046.1, Do023055.1, Do023100.1, Do023211.1, Do023308.1, Do023356.1, Do023400.1, Do023471.1,
Do023596.1, Do023603.1, Do023626.1, Do023649.1, Do023731.1, Do023737.1, Do023740.1, Do023779.1, Do023819.1, Do023824.1, Do023840.1, Do023877.1, Do023895.1, Do023913.1, Do023963.1, Do023986.1, Do023991.1, Do024044.1, Do024067.1, Do024113.1, Do024117.1, Do024140.1, Do024221.1, Do024239.1, Do024475.1,
Do024540.1, Do024546.1, Do024789.1, Do024868.1, Do024974.1, Do025014.1, Do025028.1, Do025036.1, Do025080.1, Do025143.1, Do025151.1, Do025237.1, Do025249.1, Do025267.1, Do025286.1, Do025307.1, Do025377.1, Do025382.1, Do025384.1, Do025456.1, Do025472.1, Do025553.1, Do025646.1, Do025669.1, Do025685.1,
Do025705.1, Do025739.1, Do025776.1, Do025789.1, Do025794.1, Do025841.1, Do025852.1, Do025871.1, Do025872.1, Do025930.1, Do025946.1, Do025979.1, Do026031.1, Do026065.1, Do026099.1, Do026113.1, Do026140.1, Do026159.1, Do026173.1, Do026204.1, Do026315.1, Do026516.1, Do026520.1, Do026535.1, Do026551.1,
Do026647.1, Do026662.1, Do026740.1, Do026746.1, Do026769.1, Do026810.1, Do026836.1, Do026850.1, Do026933.1, Do026981.1, Do027086.1, Do027097.1, Do027128.1, Do027157.1, Do027212.1, Do027237.1, Do027259.1, Do027278.1, Do027319.1, Do027378.1, Do027379.1, Do027434.1, Do027545.1, Do027592.1, Do027604.1,
Do027652.1, Do027725.1, Do027791.1, Do027979.1, Do027986.1, Do027990.1, Do028057.1, Do028114.1, Do028247.1, Do028277.1, Do028310.1, Do028418.1, Do028421.1, Do028481.1, Do028513.1, Do028536.1, Do028554.1, Do028585.1, Do028633.1, Do028635.1, Do028637.1, Do028722.1, Do028762.1, Do028767.1, Do028779.1,
Do028780.1, Do028789.1, Do028905.1, Do029034.1, Do029073.1, Do029092.1, Do029198.1, Do029223.1, Do029283.1, Do029293.1, Do029366.1, Do029387.1, Do029396.1, Do029426.1, Do029438.1, Do029475.1, Do029611.1, Do029626.1, Do029698.1, Do029725.1, Do029731.1, Do029791.1, Do029799.1, Do030035.1, Do030042.1,
Do030046.1, Do030069.1, Do030130.1
